Glutathione metabolism in Legionella pneumophila subsp. pneumophila str. Philadelphia 1

Class: Sulfur metabolism. Proteins placed by automatic annotation (unreviewed entries).

Member: glutathione gamma-glutamate hydrolase (EC 3.4.19.13); gamma-glutamyltransferase (EC 2.3.2.2). Genes: lpg0549 (Q5ZY25)
  glutathione + H2O = L-cysteinylglycine + L-glutamate [RHEA:28807]
  an N-terminal (5-L-glutamyl)-[peptide] + an alpha-amino acid = 5-L-glutamyl amino acid + an N-terminal L-alpha-aminoacyl-[peptide] [RHEA:23904]
  an S-substituted glutathione + H2O = an S-substituted L-cysteinylglycine + L-glutamate [RHEA:59468]
